Organism: Sphingobium herbicidovorans NBRC 16415. Proteins placed by automatic annotation (unreviewed entries).

Member: pyruvate, water dikinase (EC 2.7.9.2). Genes: BV98_003616 (A0A086P4W3)
  pyruvate + ATP + H2O = phosphoenolpyruvate + AMP + phosphate + 2 H(+) [RHEA:11364]
Member: glucose-6-phosphate isomerase (EC 5.3.1.9). Genes: pgi (BV98_003561, A0A086P5Q7)
  alpha-D-glucose 6-phosphate = beta-D-fructose 6-phosphate [RHEA:11816]
Member: triose-phosphate isomerase (EC 5.3.1.1). Genes: tpiA (BV98_000318, A0A086PF98)
  D-glyceraldehyde 3-phosphate = dihydroxyacetone phosphate [RHEA:18585]
Member: phosphoenolpyruvate carboxykinase (ATP) (EC 4.1.1.49). Genes: pckA (BV98_000030, A0A086PEG4)
  oxaloacetate + ATP = phosphoenolpyruvate + ADP + CO2 [RHEA:18617]
Member: pyruvate carboxylase (EC 6.4.1.1). Genes: BV98_001255 (A0A086PBX0)
  hydrogencarbonate + pyruvate + ATP = oxaloacetate + ADP + phosphate + H(+) [RHEA:20844]

Pathway: gluconeogenesis (carbohydrate biosynthesis) in Sphingobium herbicidovorans NBRC 16415.
